Purine metabolism in Octadecabacter antarcticus 307
Subsystem of Path2Models BMID000000142220, a genome-scale metabolic model of Octadecabacter antarcticus 307. It holds 88 reactions and 65 genes.
The model assigns no subsystems; reactions are grouped by the KEGG pathway of their KEGG reaction, so a group may be only a fragment of its pathway. Arrows are two-way because the pipeline did not curate directions.

1. ATP:pyruvate 2-O-phosphotransferase (MNXR4545_i), EC 2.7.1.40
   pyruvate + ATP <-> H(+) + ADP + phosphoenolpyruvate  (intracellular)
   Genes: OAN307_c02300 or OAN307_c27110
   KEGG R00200

2. GTP:pyruvate 2-O-phosphotransferase (MNXR59149_i), EC 2.7.1.40
   H(+) + pyruvate + GTP <-> H(+) + GDP(2-) + phosphoenolpyruvate  (intracellular)
   Genes: OAN307_c02300 or OAN307_c27110
   KEGG R00430

3. 2'-Deoxyguanosine 5'-diphosphate:oxidized-thioredoxin 2'-oxidoreductase (MNXR55888_i), EC 1.17.4.1
   thioredoxin + GDP(2-) <-> thioredoxin disulfide + H2O + dGDP  (intracellular)
   Genes: OAN307_c22330 or OAN307_c37770
   KEGG R02019

4. ATP:dGMP phosphotransferase (MNXR55214_i), EC 2.7.4.12, 2.7.4.8
   dGDP + ADP <-> ATP + dGMP(2-)  (intracellular)
   Genes: OAN307_c24690
   KEGG R02090

5. 2'-Deoxyguanosine 5'-monophosphate phosphohydrolase (MNXR3881_i), EC 3.1.3.2, 3.1.3.31, 3.1.3.5, 3.1.3.6, 3.6.1.11
   H2O + dGMP(2-) <-> 2'-deoxyguanosine + phosphate  (intracellular)
   Genes: OAN307_c21350 or OAN307_c36800
   KEGG R01968

6. Deoxyguanosine:orthophosphate ribosyltransferase (MNXR4525_i), EC 2.4.2.1, 2.4.2.4
   guanine + 2-deoxy-alpha-D-ribose 1-phosphate(2-) <-> 2'-deoxyguanosine + phosphate  (intracellular)
   Genes: OAN307_c41270 or OAN307_c41410
   KEGG R01969

7. dGTP triphosphohydrolase (MNXR3905_i), EC 3.1.5.1
   H2O + dGTP(3-) <-> H(+) + triphosphate(4-) + 2'-deoxyguanosine  (intracellular)
   Genes: OAN307_c27480
   KEGG R01856

8. ATP:deoxyguanosine 5'-phosphotransferase (MNXR1527_i), EC 2.7.1.113, 2.7.1.74
   H(+) + dGMP(2-) + ADP <-> ATP + 2'-deoxyguanosine  (intracellular)
   Genes: OAN307_c21350 or OAN307_c36800
   KEGG R01967

9. 2'-Deoxyguanosine 5'-triphosphate diphosphohydrolase (MNXR3894_i), EC 3.5.4.25, 3.6.1.-, 3.6.1.19, 3.6.1.23, 3.6.1.55, 3.6.1.56
   H2O + dGTP(3-) <-> H(+) + diphosphate(3-) + dGMP(2-)  (intracellular)
   Genes: OAN307_c47940
   KEGG R01855

10. 5-phosphoribosylamine:diphosphate phospho-alpha-D-ribosyltransferase (glutamate-amidating) (MNXR55597_i), EC 2.4.2.14
   H2O + L-glutamine zwitterion + 5-phosphoribosyl diphosphate <-> diphosphate(3-) + 5-phosphonato-D-ribosylaminium(1-) + L-glutamate  (intracellular)
   Genes: OAN307_c21380
   KEGG R01072

11. Xanthosine-5'-phosphate:L-glutamine amido-ligase (AMP-forming) (MNXR32727_i), EC 6.3.4.1, 6.3.5.2
   H2O + 5'-xanthylate(2-) + ATP + L-glutamine zwitterion <-> 2 H(+) + diphosphate(3-) + GMP(3-) + AMP + L-glutamate  (intracellular)
   Genes: OAN307_c14730 or OAN307_c25210
   KEGG R01231

12. 5'-Phosphoribosylformylglycinamide:L-glutamine amido-ligase (ADP-forming) (MNXR55855_i), EC 6.3.5.3
   H2O + ATP + L-glutamine zwitterion + N(2)-formyl-N(1)-(5-phospho-D-ribosyl)glycinamide(2-) <-> H(+) + 2-(Formamido)-N1-(5-prime-phosphoribosyl)acetamidine + ADP + L-glutamate + phosphate  (intracellular)
   Genes: OAN307_c28350 or OAN307_c33500 or OAN307_c33510
   KEGG R04463

13. 2-(Formamido)-N1-(5-phosphoribosyl)acetamidine cyclo-ligase (ADP-forming) (MNXR55853_i), EC 6.3.3.1
   H(+) + ATP + 2-(Formamido)-N1-(5-prime-phosphoribosyl)acetamidine <-> H(+) + 5-amino-1-(5-phosphonato-D-ribosyl)imidazol-3-ium + ADP + phosphate  (intracellular)
   Genes: OAN307_c33660
   KEGG R04208

14. 5-amino-1-(5-phospho-D-ribosyl)imidazole:carbon-dioxide ligase (ADP-forming) (MNXR590_i), EC 6.3.4.18
   2 H(+) + 5-carboxylatoamino-1-(5-O-phosphonato-D-ribosyl)imidazole(3-) + ADP + phosphate <-> ATP + 5-amino-1-(5-phosphonato-D-ribosyl)imidazol-3-ium + bicarbonate  (intracellular)
   Genes: OAN307_c08560
   KEGG R07404

15. Xanthosine-5'-phosphate:ammonia ligase (AMP-forming) (MNXR2788_i), EC 6.3.4.1, 6.3.5.2
   2 H(+) + diphosphate(3-) + GMP(3-) + AMP <-> NH4(+) + 5'-xanthylate(2-) + ATP  (intracellular)
   Genes: OAN307_c14730 or OAN307_c25210
   KEGG R01230

16. Ureidoglycine aminohydrolase (MNXR59879_i), EC 3.5.3.-, 3.5.3.9
   H2O + (S)-2-ureidoglycine <-> NH4(+) + (-)-ureidoglycolate  (intracellular)
   Genes: OAN307_c10750
   KEGG R05554

17. Deoxyadenosine aminohydrolase (MNXR1403_i), EC 3.5.4.17, 3.5.4.4
   H(+) + H2O + 2'-deoxyadenosine <-> NH4(+) + 2'-deoxyinosine  (intracellular)
   Genes: OAN307_c37040
   KEGG R02556

18. Deoxyinosine:orthophosphate ribosyltransferase (MNXR4527_i), EC 2.4.2.1, 2.4.2.4
   hypoxanthine + 2-deoxy-alpha-D-ribose 1-phosphate(2-) <-> phosphate + 2'-deoxyinosine  (intracellular)
   Genes: OAN307_c41270 or OAN307_c41410
   KEGG R02748

19. Adenosine aminohydrolase (MNXR466_i), EC 3.5.4.4
   H(+) + H2O + adenosine <-> NH4(+) + inosine  (intracellular)
   Genes: OAN307_c37040
   KEGG R01560

20. Inosine 5'-monophosphate phosphohydrolase (MNXR3873_i), EC 3.1.3.1, 3.1.3.31, 3.1.3.5
   inosine + phosphate <-> IMP(2-) + H2O  (intracellular)
   Genes: OAN307_c21350 or OAN307_c36800
   KEGG R01126

21. IMP:L-aspartate ligase (GDP-forming) (MNXR54990_i), EC 6.3.4.4
   H(+) + IMP(2-) + L-aspartate(1-) + GTP <-> 2 H(+) + GDP(2-) + N(6)-(1,2-dicarboxylatoethyl)-AMP(4-) + phosphate  (intracellular)
   Genes: OAN307_c16170
   KEGG R01135

22. N6-(1,2-dicarboxyethyl)AMP AMP-lyase (fumarate-forming) (MNXR514_i), EC 4.3.2.2
   AMP + fumarate(2-) <-> N(6)-(1,2-dicarboxylatoethyl)-AMP(4-)  (intracellular)
   Genes: OAN307_c21820
   KEGG R01083

23. ATP:GMP phosphotransferase (MNXR55568_i), EC 2.7.4.8
   H(+) + GMP(3-) + ATP <-> GDP(2-) + ADP  (intracellular)
   Genes: OAN307_c24690
   KEGG R00332

24. polyribonucleotide:phosphate guanylyltransferase (MNXR59154_i), EC 2.7.7.8
   A 3'-phosphopolynucleotide + phosphate <-> GDP(2-) + A 3'-phosphopolynucleotide  (intracellular)
   Genes: OAN307_c46250
   KEGG R00439

25. polyribonucleotide:phosphate adenylyltransferase (MNXR59152_i), EC 2.7.7.8
   A 3'-phosphopolynucleotide + phosphate <-> A 3'-phosphopolynucleotide + ADP  (intracellular)
   Genes: OAN307_c46250
   KEGG R00437

26. ATP:polynucleotide adenylyltransferase (MNXR59150_i), EC 2.7.7.19, 2.7.7.48, 2.7.7.6
   ATP + A 3'-phosphopolynucleotide <-> diphosphate(3-) + A 3'-phosphopolynucleotide  (intracellular)
   Genes: OAN307_c02930 or OAN307_c43920 or OAN307_c44380 or OAN307_c44390
   KEGG R00435

27. GTP:RNA guanylyltransferase (DNA-directed) (MNXR59156_i), EC 2.7.7.48, 2.7.7.6
   A 3'-phosphopolynucleotide + GTP <-> diphosphate(3-) + A 3'-phosphopolynucleotide  (intracellular)
   Genes: OAN307_c02930 or OAN307_c43920 or OAN307_c44380 or OAN307_c44390
   KEGG R00441

28. Deoxyadenosine 5'-triphosphate:DNA deoxynucleotidyltransferase (DNA-directed) (MNXR14582_i), EC 2.7.7.7
   diphosphate(3-) + DNA <-> dATP + DNA  (intracellular)
   Genes: OAN307_c00020 or OAN307_c05820 or OAN307_c06630 or OAN307_c18860 or OAN307_c27150 or OAN307_c35580 or OAN307_c37840 or OAN307_c47350 or OAN307_c48050
   KEGG R00375

29. ATP:dADP phosphotransferase (MNXR55765_i), EC 2.7.4.6
   ATP + dADP <-> dATP + ADP  (intracellular)
   Genes: OAN307_c27110 or OAN307_c02300
   KEGG R01137

30. dATP:pyruvate 2-O-phosphotransferase (MNXR59224_i), EC 2.7.1.40
   pyruvate + dATP <-> H(+) + dADP + phosphoenolpyruvate  (intracellular)
   Genes: OAN307_c02300 or OAN307_c27110
   KEGG R01138

31. 2'-Deoxyadenosine 5'-diphosphate:oxidized-thioredoxin 2'-oxidoreductase (MNXR55886_i), EC 1.17.4.1
   thioredoxin + ADP <-> thioredoxin disulfide + H2O + dADP  (intracellular)
   Genes: OAN307_c22330 or OAN307_c37770
   KEGG R02017

32. ATP:dAMP phosphotransferase (MNXR55198_i), EC 2.7.4.11, 2.7.4.3
   dADP + ADP <-> ATP + dAMP  (intracellular)
   Genes: OAN307_c43950
   KEGG R01547

33. 2'-Deoxyadenosine 5'-monophosphate phosphohydrolase (MNXR3879_i), EC 3.1.3.5
   H2O + dAMP <-> 2'-deoxyadenosine + phosphate  (intracellular)
   Genes: OAN307_c21350 or OAN307_c36800
   KEGG R02088

34. Deoxyadenosine:orthophosphate ribosyltransferase (MNXR4523_i), EC 2.4.2.1, 2.4.2.4
   adenine + 2-deoxy-alpha-D-ribose 1-phosphate(2-) <-> 2'-deoxyadenosine + phosphate  (intracellular)
   Genes: OAN307_c41270 or OAN307_c41410
   KEGG R02557

35. ATP:deoxyadenosine 5'-phosphotransferase (MNXR1405_i), EC 2.7.1.74, 2.7.1.76
   H(+) + dAMP + ADP <-> ATP + 2'-deoxyadenosine  (intracellular)
   Genes: OAN307_c21350 or OAN307_c36800
   KEGG R02089

36. dGTP:pyruvate 2-O-phosphotransferase (MNXR59293_i), EC 2.7.1.40
   pyruvate + dGTP(3-) <-> H(+) + dGDP + phosphoenolpyruvate  (intracellular)
   Genes: OAN307_c02300 or OAN307_c27110
   KEGG R01858

37. ATP:dGDP phosphotransferase (MNXR55762_i), EC 2.7.4.6
   H(+) + ATP + dGDP <-> dGTP(3-) + ADP  (intracellular)
   Genes: OAN307_c27110 or OAN307_c02300
   KEGG R01857

38. Deoxyguanosine 5'-triphosphate:DNA deoxynucleotidyltransferase (DNA-directed) (MNXR14583_i), EC 2.7.7.7
   diphosphate(3-) + DNA <-> dGTP(3-) + DNA  (intracellular)
   Genes: OAN307_c00020 or OAN307_c05820 or OAN307_c06630 or OAN307_c18860 or OAN307_c27150 or OAN307_c35580 or OAN307_c37840 or OAN307_c47350 or OAN307_c48050
   KEGG R00376

39. AMP:diphosphate phospho-D-ribosyltransferase (MNXR54984_i), EC 2.4.2.7, 2.4.2.8
   adenine + 5-phosphoribosyl diphosphate <-> diphosphate(3-) + AMP  (intracellular)
   Genes: OAN307_c38390
   KEGG R00190

40. IMP:diphosphate phospho-D-ribosyltransferase (MNXR55640_i), EC 2.4.2.8
   hypoxanthine + 5-phosphoribosyl diphosphate <-> diphosphate(3-) + IMP(2-)  (intracellular)
   Genes: OAN307_c25140
   KEGG R01132

41. IMP:NAD+ oxidoreductase (MNXR3100_i), EC 1.1.1.205
   H(+) + NADH(2-) + 5'-xanthylate(2-) <-> IMP(2-) + H2O + NAD(+)  (intracellular)
   Genes: OAN307_c23170
   KEGG R01130

42. Inosine 5'-triphosphate pyrophosphohydrolase (MNXR3904_i), EC 3.6.1.-, 3.6.1.19, 3.6.1.8
   H2O + ITP(3-) <-> H(+) + diphosphate(3-) + IMP(2-)  (intracellular)
   Genes: OAN307_c27300 or OAN307_c47940
   KEGG R00720

43. IMP 1,2-hydrolase (decyclizing) (MNXR3099_i), EC 2.1.2.3, 3.5.4.10
   IMP(2-) + H2O <-> 5-formamido-1-(5-phospho-D-ribosyl)imidazole-4-carboxamide(2-)  (intracellular)
   Genes: OAN307_c46110
   KEGG R01127

44. 10-Formyltetrahydrofolate:5'-phosphoribosyl-5-amino-4-imidazolecarboxamide formyltransferase (MNXR588_i), EC 2.1.2.3
   10-formyltetrahydrofolate(2-) + 5-amino-1-(5-phospho-D-ribosyl)imidazole-4-carboxamide(2-) <-> 5-formamido-1-(5-phospho-D-ribosyl)imidazole-4-carboxamide(2-) + (6S)-5,6,7,8-tetrahydrofolate  (intracellular)
   Genes: OAN307_c46110 or OAN307_c08970 or OAN307_c33650
   KEGG R04560

45. 5-formaminoimidazole-4-carboxamide-1-beta-D-ribofuranosyl 5'-monophosphate synthetase (MNXR589_i), EC 6.3.4.-
   ATP + 5-amino-1-(5-phospho-D-ribosyl)imidazole-4-carboxamide(2-) + formate <-> 5-formamido-1-(5-phospho-D-ribosyl)imidazole-4-carboxamide(2-) + ADP + phosphate  (intracellular)
   Genes: OAN307_c46110
   KEGG R06975

46. 10-Formyltetrahydrofolate:5'-phosphoribosylglycinamide formyltransferase (MNXR2551_i), EC 2.1.2.2
   H(+) + N(2)-formyl-N(1)-(5-phospho-D-ribosyl)glycinamide(2-) + (6S)-5,6,7,8-tetrahydrofolate <-> 10-formyltetrahydrofolate(2-) + N(1)-(5-phospho-D-ribosyl)glycinamide(1-)  (intracellular)
   Genes: OAN307_c33650 or OAN307_c08970 or OAN307_c46110
   KEGG R04325

47. 5-Phospho-D-ribosylamine:glycine ligase (ADP-forming) (MNXR4421_i), EC 6.3.4.13
   H(+) + N(1)-(5-phospho-D-ribosyl)glycinamide(1-) + ADP + phosphate <-> glycine + ATP + 5-phosphonato-D-ribosylaminium(1-)  (intracellular)
   Genes: OAN307_c15210
   KEGG R04144

48. 5'-Inosinate phosphoribohydrolase (MNXR56494_i), EC 3.2.2.12
   hypoxanthine + D-ribose 5-phosphate <-> IMP(2-) + H2O  (intracellular)
   Genes: OAN307_c25140
   KEGG R01128

49. XMP:pyrophosphate phosphoribosyltransferase (MNXR56050_i), EC 2.4.2.22, 2.4.2.8
   9H-xanthine + 5-phosphoribosyl diphosphate <-> diphosphate(3-) + 5'-xanthylate(2-)  (intracellular)
   Genes: OAN307_c25140 or OAN307_c22180
   KEGG R02142

50. GMP:diphosphate 5-phospho-alpha-D-ribosyltransferase (MNXR55611_i), EC 2.4.2.22, 2.4.2.7, 2.4.2.8
   guanine + 5-phosphoribosyl diphosphate <-> diphosphate(3-) + GMP(3-)  (intracellular)
   Genes: OAN307_c25140 or OAN307_c22180 or OAN307_c38390
   KEGG R01229

51. Guanosine 5'-monophosphate phosphohydrolase (MNXR3882_i), EC 3.1.3.1, 3.1.3.2, 3.1.3.25, 3.1.3.31, 3.1.3.5, 3.1.3.6, 3.6.1.11
   guanosine + phosphate <-> GMP(3-) + H2O  (intracellular)
   Genes: OAN307_c21350 or OAN307_c36800
   KEGG R01227

52. GTP diphosphohydrolase (diphosphate-forming) (MNXR3897_i), EC 3.5.4.25, 3.6.1.19, 3.6.1.55, 3.6.1.8, 3.6.1.9
   H2O + GTP <-> H(+) + diphosphate(3-) + GMP(3-)  (intracellular)
   Genes: OAN307_c27300 or OAN307_c47940
   KEGG R00426

53. ATP:sulfate adenylyltransferase (MNXR4764_i), EC 2.7.7.4
   H(+) + ATP + sulfate <-> diphosphate(3-) + adenosine 5'-phosphosulfate  (intracellular)
   Genes: OAN307_c08620
   KEGG R00529

54. ATP:adenylylsulfate 3'-phosphotransferase (MNXR513_i), EC 2.7.1.25
   H(+) + 3'-phosphoadenosine-5'-phosphosulfate + ADP <-> adenosine 5'-phosphosulfate + ATP  (intracellular)
   Genes: OAN307_c46530
   KEGG R00509

55. XTP pyrophosphohydrolase (MNXR3896_i), EC 3.6.1.-, 3.6.1.19
   H(+) + diphosphate(3-) + 5'-xanthylate(2-) <-> XTP(3-) + H2O  (intracellular)
   Genes: OAN307_c47940
   KEGG R02720

56. ATP diphosphohydrolase (diphosphate-forming) (MNXR3901_i), EC 3.6.1.8, 6.5.1.1, 6.5.1.3
   H2O + ATP <-> H(+) + diphosphate(3-) + AMP  (intracellular)
   Genes: OAN307_c27300
   KEGG R00087

57. 2'-Deoxyinosine-5'-triphosphate pyrophosphohydrolase (MNXR55792_i), EC 3.6.1.-, 3.6.1.19
   dITP + H2O <-> H(+) + diphosphate(3-) + dIMP  (intracellular)
   Genes: OAN307_c47940
   KEGG R03531

58. 1-(5'-Phosphoribosyl)-5-amino-4-imidazolecarboxamide:pyrophosphate phosphoribosyltransferase (MNXR54985_i), EC 2.4.2.7
   5-phosphoribosyl diphosphate + 5-amino-4-imidazolecarboxyamide <-> diphosphate(3-) + 5-amino-1-(5-phospho-D-ribosyl)imidazole-4-carboxamide(2-)  (intracellular)
   Genes: OAN307_c38390
   KEGG R04378

59. 1-(5'-Phosphoribosyl)-5-amino-4-(N-succinocarboxamide)-imidazole AMP-lyase (MNXR515_i), EC 4.3.2.2
   (2S)-2-[5-amino-1-(5-O-phosphonato-beta-D-ribosyl)imidazole-4-carboxamido]succinate <-> 5-amino-1-(5-phospho-D-ribosyl)imidazole-4-carboxamide(2-) + fumarate(2-)  (intracellular)
   Genes: OAN307_c21820
   KEGG R04559

60. Xanthosine 5'-phosphate phosphohydrolase (MNXR3872_i), EC 3.1.3.5
   H2O + 5'-xanthylate(2-) <-> xanthosine + phosphate  (intracellular)
   Genes: OAN307_c21350 or OAN307_c36800
   KEGG R02719

61. Xanthosine:orthophosphate ribosyltransferase (MNXR4528_i), EC 2.4.2.-, 2.4.2.1
   9H-xanthine + alpha-D-ribose 1-phosphate(2-) <-> xanthosine + phosphate  (intracellular)
   Genes: OAN307_c41270 or OAN307_c41410
   KEGG R02297

62. hypoxanthine:NAD+ oxidoreductase (MNXR3054_i), EC 1.1.1.204, 1.17.1.4
   H2O + hypoxanthine + NAD(+) <-> H(+) + NADH(2-) + 9H-xanthine  (intracellular)
   Genes: OAN307_c37860 or OAN307_c37870
   KEGG R01768

63. xanthine:NAD+ oxidoreductase (MNXR5348_i), EC 1.1.1.204, 1.17.1.4
   H(+) + NADH(2-) + 7,9-dihydro-1H-purine-2,6,8(3H)-trione <-> 9H-xanthine + H2O + NAD(+)  (intracellular)
   Genes: OAN307_c37860 or OAN307_c37870
   KEGG R02103

64. Hypoxanthine:oxygen oxidoreductase (MNXR5351_i), EC 1.17.1.4, 1.17.3.2, 1.2.3.11
   H2O + hypoxanthine + dioxygen <-> 9H-xanthine + hydrogen peroxide  (intracellular)
   Genes: OAN307_c37860 or OAN307_c37870
   KEGG R01769

65. Xanthine:oxygen oxidoreductase (MNXR5352_i), EC 1.17.3.2
   hydrogen peroxide + 7,9-dihydro-1H-purine-2,6,8(3H)-trione <-> 9H-xanthine + H2O + dioxygen  (intracellular)
   Genes: OAN307_c37860 or OAN307_c37870
   KEGG R02107

66. ATP:GDP phosphotransferase (MNXR55757_i), EC 2.7.4.6, 2.7.4.8
   H(+) + GTP + ADP <-> ATP + GDP(2-)  (intracellular)
   Genes: OAN307_c27110 or OAN307_c02300
   KEGG R00330

67. inosine:phosphate alpha-D-ribosyltransferase (MNXR4526_i), EC 2.4.2.1, 2.4.2.15, 2.4.2.44
   hypoxanthine + alpha-D-ribose 1-phosphate(2-) <-> inosine + phosphate  (intracellular)
   Genes: OAN307_c41270 or OAN307_c41410
   KEGG R01863

68. Adenine aminohydrolase (MNXR473_i), EC 3.5.4.2
   H(+) + adenine + H2O <-> NH4(+) + hypoxanthine  (intracellular)
   Genes: OAN307_c20740
   KEGG R01244

69. Urea amidohydrolase (MNXR5297_i), EC 3.5.1.5
   2 H(+) + urea + H2O <-> CO(2) + 2 NH4(+)  (intracellular)
   Genes: OAN307_c42260 or OAN307_c42270
   KEGG R00131

70. (S)-ureidoglycolate amidohydrolase (decarboxylating) (MNXR5248_i), EC 3.5.3.19
   2 H(+) + H2O + (-)-ureidoglycolate <-> CO(2) + 2 NH4(+) + glyoxylate  (intracellular)
   Genes: OAN307_c10670
   KEGG R00469

71. ATP:D-ribose-5-phosphate diphosphotransferase (MNXR55861_i), EC 2.7.6.1
   H(+) + AMP + 5-phosphoribosyl diphosphate <-> ATP + D-ribose 5-phosphate  (intracellular)
   Genes: OAN307_c08420
   KEGG R01049

72. D-Ribose 1,5-phosphomutase (MNXR55844_i), EC 5.4.2.2, 5.4.2.7
   alpha-D-ribose 1-phosphate(2-) <-> D-ribose 5-phosphate  (intracellular)
   Genes: OAN307_c37050 or OAN307_c09550
   KEGG R01057

73. AMP phosphoribohydrolase (MNXR55044_i), EC 3.2.2.4
   adenine + D-ribose 5-phosphate <-> AMP + H2O  (intracellular)
   Genes: OAN307_c01240
   KEGG R00182

74. 1-(5-Phosphoribosyl)-5-amino-4-carboxyimidazole:L-aspartate ligase (ADP-forming) (MNXR4425_i), EC 6.3.2.6
   H(+) + (2S)-2-[5-amino-1-(5-O-phosphonato-beta-D-ribosyl)imidazole-4-carboxamido]succinate + ADP + phosphate <-> ATP + L-aspartate(1-) + 5-amino-1-(5-phosphonato-D-ribosyl)imidazole-4-carboxylate  (intracellular)
   Genes: OAN307_c33520
   KEGG R04591

75. 5-carboxyamino-1-(5-phospho-D-ribosyl)imidazole carboxymutase (MNXR591_i), EC 5.4.99.18
   5-amino-1-(5-phosphonato-D-ribosyl)imidazole-4-carboxylate <-> 5-carboxylatoamino-1-(5-O-phosphonato-D-ribosyl)imidazole(3-)  (intracellular)
   Genes: OAN307_c08570
   KEGG R07405

76. ATP:ADP phosphatransferase (MNXR883_i), EC 2.4.2.12, 2.7.4.6, 3.6.4.10
   ATP + ADP <-> ATP + ADP  (intracellular)
   Genes: OAN307_c27110 or OAN307_c02300
   KEGG R00124

77. ATP:AMP phosphotransferase (MNXR479_i), EC 2.7.4.3
   AMP + ATP <-> 2 ADP  (intracellular)
   Genes: OAN307_c43950
   KEGG R00127

78. ATP:IDP phosphotransferase (MNXR55766_i), EC 2.7.4.6
   H(+) + ATP + IDP <-> ITP(3-) + ADP  (intracellular)
   Genes: OAN307_c27110
   KEGG R00722

79. 5-hydroxyisourate amidohydrolase (MNXR8375_i), EC 3.5.2.17
   H(+) + 5-hydroxy-2-oxo-4-ureido-2,5-dihydro-1H-imidazole-5-carboxylate <-> 5-hydroxyisouric acid + H2O  (intracellular)
   Genes: OAN307_c10650
   KEGG R06601

80. guanosine 3'-diphosphate 5'-triphosphate 5'-phosphohydrolase (MNXR55609_i), EC 3.6.1.11, 3.6.1.40
   2 H(+) + guanosine 3',5'-bis(diphosphate) + phosphate <-> H(+) + guanosine 3'-diphosphate 5'-triphosphate + H2O  (intracellular)
   Genes: OAN307_c11560 or OAN307_c23810
   KEGG R03409

81. ATP:GTP 3'-diphosphotransferase (MNXR55610_i), EC 2.7.6.5
   H(+) + AMP + guanosine 3'-diphosphate 5'-triphosphate <-> ATP + GTP  (intracellular)
   Genes: OAN307_c02940
   KEGG R00429

82. ATP phosphohydrolase (MNXR892_i), EC 3.6.3.6
   H2O + ATP <-> H(+) + ADP + phosphate  (intracellular)
   Genes: OAN307_c27300
   KEGG R00086

83. ATP:dIDP phosphotransferase (MNXR55758_i), EC 2.7.4.6
   dIDP + ATP <-> dITP + ADP  (intracellular)
   Genes: OAN307_c27110
   KEGG R03530

84. ATP:adenosine 5'-phosphotransferase (MNXR486_i), EC 2.7.1.20, 2.7.1.74
   H(+) + AMP + ADP <-> adenosine + ATP  (intracellular)
   Genes: OAN307_c21350 or OAN307_c36800
   KEGG R00185

85. Adenosine 5'-monophosphate phosphohydrolase (MNXR3880_i), EC 3.1.3.1, 3.1.3.2, 3.1.3.31, 3.1.3.5, 3.1.3.6, 3.6.1.11, 3.6.1.5, 3.6.1.9
   adenosine + phosphate <-> AMP + H2O  (intracellular)
   Genes: OAN307_c21350 or OAN307_c36800
   KEGG R00183

86. Adenosine:phosphate alpha-D-ribosyltransferase (MNXR4522_i), EC 2.4.2.1, 2.4.2.28
   adenosine + phosphate <-> adenine + alpha-D-ribose 1-phosphate(2-)  (intracellular)
   Genes: OAN307_c41270 or OAN307_c41410
   KEGG R01561

87. Adenosine ribohydrolase (MNXR56080_i), EC 3.2.2.1, 3.2.2.7, 3.2.2.8
   H2O + adenosine <-> adenine + beta-D-ribose  (intracellular)
   Genes: OAN307_c41270 or OAN307_c41410
   KEGG R01245

88. guanosine:phosphate alpha-D-ribosyltransferase (MNXR4524_i), EC 2.4.2.1, 2.4.2.15
   guanine + alpha-D-ribose 1-phosphate(2-) <-> guanosine + phosphate  (intracellular)
   Genes: OAN307_c41270 or OAN307_c41410
   KEGG R02147

Genes: OAN307_c02300, OAN307_c27110, OAN307_c08420, OAN307_c37050, OAN307_c09550, OAN307_c22330, OAN307_c37770, OAN307_c10750, OAN307_c21380, OAN307_c15210, OAN307_c33650, OAN307_c08970, OAN307_c46110, OAN307_c33660, OAN307_c21820, OAN307_c33520, OAN307_c46250, OAN307_c02930, OAN307_c43920, OAN307_c44380, OAN307_c44390, OAN307_c00020, OAN307_c05820, OAN307_c06630, OAN307_c18860, OAN307_c27150, OAN307_c35580, OAN307_c37840, OAN307_c47350, OAN307_c48050, OAN307_c43950, OAN307_c16170, OAN307_c21350, OAN307_c36800, OAN307_c38390, OAN307_c37040, OAN307_c41270, OAN307_c41410, OAN307_c01240, OAN307_c20740, OAN307_c23170, OAN307_c14730, OAN307_c25210, OAN307_c25140, OAN307_c22180, OAN307_c24690, OAN307_c42260, OAN307_c42270, OAN307_c10670, OAN307_c10650, OAN307_c11560, OAN307_c23810, OAN307_c02940, OAN307_c08620, OAN307_c37860, OAN307_c37870, OAN307_c28350, OAN307_c33500, OAN307_c33510, OAN307_c27300, OAN307_c47940, OAN307_c27480, OAN307_c08560, OAN307_c08570, OAN307_c46530